Target: Mc1r
Organism: Mus musculus (translated from human by orthology)
Identifier: Q01727
Protein name: Melanocyte-stimulating hormone receptor

Regulation collected from pathway and interaction resources:
Pomc (Pro-opiomelanocortin) acts on Mc1r [Ramilowski2015; PMID 10942578, 11041375, 12007532, 1516719, 7774675]
Asip (Agouti-signaling protein) acts on Mc1r [Ramilowski2015; PMID 128513289058374]